MapMan bin: Protein modification > phosphorylation > CMGC protein kinase superfamily > protein kinase (SRPK)
Species: Spirodela polyrhiza
Database: MapMan bin assignment (MapMan store resource 545)
Identifier: 18.4.3.5
Parent bin: Protein modification > phosphorylation > CMGC protein kinase superfamily

Genes assigned to this bin (2):
- spipo9g0005700
- spipo16g0025100
